Organism: Solanum lycopersicum
Source: MapMan bin assignment (PLAZA 5.0)

Genes assigned to this bin (3):
- Solyc02g036290.4
- Solyc02g036300.3
- Solyc02g036310.4

MapMan bin: Lipid metabolism > fatty acid biosynthesis > acetyl-CoA generation > malonyl-CoA decarboxylase
Identifier: 5.1.2.4
Parent bin: Lipid metabolism > fatty acid biosynthesis > acetyl-CoA generation
